Organism: Bacterioplanes sanyensis NV9, genome GCF_002237535.1 (Gammaproteobacteria); 3 of 24 orthologous groups of one pathway present.

- CysG, Uroporphyrinogen-III C-methyltransferase (COG0007; EC 2.1.1.107): CHH28_RS14330 (WP_094060952.1, 455 aa)
- PduO, Cob(II)alamin adenosyltransferase (COG2096; EC 2.5.1.17): CHH28_RS12420 (WP_094060606.1, 188 aa)
- SirB, Sirohydrochlorin ferrochelatase (COG2138; EC 4.99.1.3): CHH28_RS08280 (WP_094059864.1, 123 aa)
Not found in this genome: CobF (COG2243), CobJ (COG1010), CobM (COG2875), CobK (COG2099), CobL (COG2241), CobL (COG2242), CobH (COG2082), CobB (COG1797), CobN (COG1429), CobT2 (COG4547), BtuR (COG2109), CobQ (COG1492), CbiB (COG1270), CobY (COG2266), CobU (COG2087), CobS (COG0368), CbiK (COG4822), CbiG (COG2073), CbiD (COG1903), CobT (COG2038), CbiZ (COG1865)

Pathway or system: Cobalamine/B12 biosynthesis.
